Organism: Vaccinium macrocarpon
Source: MapMan bin assignment (PLAZA 5.0)

Geranylgeranyl reductase (1):
vmacro16545

MapMan bin: Coenzyme metabolism > chlorophyll metabolism > chlorophyll biosynthesis > de novo phytyl-diphosphate biosynthesis
Identifier: 7.13.1.8
Parent bin: Coenzyme metabolism > chlorophyll metabolism > chlorophyll biosynthesis
Child terms with annotated genes: Coenzyme metabolism > chlorophyll metabolism > chlorophyll biosynthesis > de novo phytyl-diphosphate biosynthesis > geranylgeranyl reductase (CHLP) (1)
